L-phenylalanine biosynthesis in Streptomyces griseoluteus

Class: Amino-acid biosynthesis. Proteins placed by automatic annotation (unreviewed entries).

Sub-pathway: phenylpyruvate from prephenate
Step 1 of 1: prephenate dehydratase (EC 4.2.1.51). Genes: pheA (E5082_12425, A0A4Z1DLF6)
  prephenate + H(+) = 3-phenylpyruvate + CO2 + H2O [RHEA:21648]

Not placed at a step:
Other members. Genes: E5082_28900 (A0A4Z1D209)
